# Protein homeostasis > ubiquitin-proteasome system > membrane-associated protein degradation > ER-associated protein degradation (ERAD) > HRD1 E3 ubiquitin ligase complex > E3 ubiquitin ligase component HRD1

Organism: Citrus clementina
Source: MapMan bin assignment (PLAZA 5.0)

Genes assigned to this bin (1):
- LOC18049748 (ERAD-associated E3 ubiquitin-protein ligase HRD1B)

Identifier: 19.2.4.2.1.1
Parent bin: Protein homeostasis > ubiquitin-proteasome system > membrane-associated protein degradation > ER-associated protein degradation (ERAD) > HRD1 E3 ubiquitin ligase complex
